Organism: Capsicum annuum
Source: MapMan bin assignment (PLAZA 5.0)

Component SMU2 (4):
CAN.G112.16 CAN.G1728.2 CAN.G457.2 CAN.G457.3

MapMan bin: RNA processing > pre-mRNA splicing > spliceosome-associated non-snRNP factor activities > SMU splicing factor complex
Identifier: 16.2.6.10
Parent bin: RNA processing > pre-mRNA splicing > spliceosome-associated non-snRNP factor activities
Child terms with annotated genes: RNA processing > pre-mRNA splicing > spliceosome-associated non-snRNP factor activities > SMU splicing factor complex > component SMU2 (4)
